Protein lipoylation via exogenous pathway in Panurus biarmicus

Class: Protein modification. Proteins placed by automatic annotation (unreviewed entries).

Sub-pathway: protein N(6)-(lipoyl)lysine from lipoate
Step 2 of 2: lipoyl amidotransferase (EC 2.3.1.200). Genes: Lipt1 (PANBIA_R07792, A0A7K6MF10)
  N(6)-[(R)-lipoyl]-L-lysyl-[glycine-cleavage complex H protein] + L-lysyl-[lipoyl-carrier protein] = L-lysyl-[glycine-cleavage complex H protein] + N(6)-[(R)-lipoyl]-L-lysyl-[lipoyl-carrier protein] [RHEA:16413]
  (R)-lipoyl-5'-AMP + L-lysyl-[lipoyl-carrier protein] = N(6)-[(R)-lipoyl]-L-lysyl-[lipoyl-carrier protein] + AMP + 2 H(+) [RHEA:20473]
